A KEGG organism pathway
Organism: Limosilactobacillus mucosae (Prokaryotes > Bacteria > Bacilli > Limosilactobacillus)
Genes are placed on KEGG's reference pathway by orthology. The organism may not use every step.

[Genes]
- LBLM1_09165: excinuclease ABC subunit A [K03701]
- LBLM1_09170: excinuclease ABC subunit B [K03702]
- LBLM1_07670: excinuclease ABC subunit C [K03703]
- LBLM1_00820: ATP-dependent DNA helicase [K03657; EC 5.6.2.4]
- LBLM1_01700: ATP-dependent DNA helicase PcrA [K03657; EC 5.6.2.4]
- LBLM1_10095: ATP-dependent DNA helicase [K03657; EC 5.6.2.4]
- LBLM1_02730: DNA polymerase I [K02335; EC 2.7.7.7]
- ligA (LBLM1_01705): NAD-dependent DNA ligase LigA [K01972; EC 6.5.1.2]

This pathway is Nucleotide excision repair - Limosilactobacillus mucosae.
KEGG pathway lmu03420
Class: Genetic Information Processing > Replication and repair
